A KEGG organism pathway
Organism: Agromyces intestinalis (Prokaryotes > Bacteria > Actinomycetota > Agromyces)
Derived from the reference map by orthology, which does not show that the pathway is active here.
Only part of this genome's gene assignments is listed here.

[Reactions]
D-Glucose 1-phosphate => dTDP-glucose. dTTP + D-Glucose 1-phosphate <=> Diphosphate + dTDP-glucose (R02328, EC 2.7.7.24). Catalysed by glucose-1-phosphate thymidylyltransferase: rfbA (FLP10_03255).
dTDP-glucose => dTDP-4-oxo-6-deoxy-D-glucose. dTDP-glucose <=> dTDP-4-oxo-6-deoxy-D-glucose + H2O (R06513, EC 4.2.1.46). Catalysed by dTDP-glucose 4,6-dehydratase: rfbB (FLP10_03265).

The pathway described above: Acarbose and validamycin biosynthesis - Agromyces intestinalis
KEGG pathway ail00525
Class: Metabolism > Biosynthesis of other secondary metabolites
